Protein modification > S-glutathionylation
Gossypium hirsutum, MapMan bin assignment (PLAZA 5.0)

Identifier: 18.8
Parent bin: Protein modification
Child terms with annotated genes: Protein modification > S-glutathionylation > glutaredoxin (71)

Protein modification > S-glutathionylation > glutaredoxin (71):
- Gohir.A02G047400
- Gohir.A02G047500
- Gohir.A03G154200
- Gohir.A04G100400
- Gohir.A05G041300
- Gohir.A05G147000
- Gohir.A05G158400
- Gohir.A05G335966
- Gohir.A06G086400
- Gohir.A07G202900
- Gohir.A07G231600
- Gohir.A08G073200
- Gohir.A08G073300
- Gohir.A08G081900
- Gohir.A08G116700
- Gohir.A08G116800
- Gohir.A08G248000
- Gohir.A09G027900
- Gohir.A09G240500
- Gohir.A10G028400
- Gohir.A10G042640
- Gohir.A10G161200
- Gohir.A10G161300
- Gohir.A10G161400
- Gohir.A11G116900
- Gohir.A11G117000
- Gohir.A11G117100
- Gohir.A11G134800
- Gohir.A12G009000
- Gohir.A12G009200
- Gohir.A12G009250
- Gohir.A12G140801
- Gohir.A12G275300
- Gohir.A13G187450
- Gohir.D02G052650
- Gohir.D02G052700
- Gohir.D02G173300
- Gohir.D02G177100
- Gohir.D04G074700
- Gohir.D04G139400
- Gohir.D05G043000
- Gohir.D05G149500
- Gohir.D05G161000
- Gohir.D06G085900
- Gohir.D07G209100
- Gohir.D07G238800
- Gohir.D08G082600
- Gohir.D08G082700
- Gohir.D08G091300
- Gohir.D08G137450
- Gohir.D08G137500
- Gohir.D08G137800
- Gohir.D08G269100
- Gohir.D09G027300
- Gohir.D09G241200
- Gohir.D10G028800
- Gohir.D10G043650
- Gohir.D10G090900
- Gohir.D10G167600
- Gohir.D10G167800
- Gohir.D10G167900
- Gohir.D11G122000
- Gohir.D11G122100
- Gohir.D11G122200
- Gohir.D11G141000
- Gohir.D12G008700
- Gohir.D12G009000
- Gohir.D12G009100
- Gohir.D12G145500
- Gohir.D12G276000
- Gohir.D13G194300
